Organism: Eutrema salsugineum
Source: EsalsugineumCyc enzyme list, placed on PMN pathways by enzyme name (computationally predicted pathway/genome database)

Reactions in order:
1. a tetrahydrofolate + ATP + formate <=> an N10-formyltetrahydrofolate + ADP + phosphate (EC 6.3.4.3)
   enzyme: formate:tetrahydropteroylpolyglutamate ligase, encoded by THHALV10011315M.G
2. an N10-formyltetrahydrofolate + L-glutamate + ATP => an N10-formyltetrahydrofolate + ADP + phosphate (EC 6.3.2.17)
   enzyme: 10-formyl-tetrahydrofolylpolyglutamate synthetase, encoded by THHALV10020301M.G, THHALV10013069M.G, THHALV10010319M.G
3. L-serine + a tetrahydrofolate <=> glycine + a 5,10-methylenetetrahydrofolate + H2O (EC 2.1.2.1)
   enzyme: 5,10-methylenetetrahydrofolate:glycine hydroxymethyltransferase, encoded by THHALV10007136M.G, THHALV10018408M.G, THHALV10025102M.G, THHALV10024908M.G, THHALV10003888M.G, THHALV10024934M.G, THHALV10024909M.G
4. a 5,10-methylenetetrahydrofolate + L-glutamate + ATP => a 5,10-methylenetetrahydrofolate + ADP + phosphate (EC 6.3.2.17)
   no enzyme is linked to this step in the database
5. a tetrahydrofolate + L-glutamate + ATP => a tetrahydrofolate + ADP + phosphate (EC 6.3.2.17)
   enzyme: folylpoly-alpha-glutamate synthetase, encoded by THHALV10020301M.G, THHALV10013069M.G, THHALV10010319M.G

Genes (11): THHALV10011315M.G, THHALV10020301M.G, THHALV10013069M.G, THHALV10010319M.G, THHALV10007136M.G, THHALV10018408M.G, THHALV10025102M.G, THHALV10024908M.G, THHALV10003888M.G, THHALV10024934M.G, THHALV10024909M.G

Pathway name: folate polyglutamylation

Identifier: PWY-2161
Pathway class: Folate Biosynthesis
Evidence in the reference record: experimental

Summary (from the reference record of this pathway):
General background: Folates act as carriers of one-carbon units in bacterial, mammalian and plant tissues and have been found central to the biosynthesis of various elemental compounds, including glycine, methionine, formylmethionine, thymidylate, pantothenate and purine nucleotides [PMID 11337394]. Polyglutamylation of folates up to seven glutamates appears to be crucial since the turnover rate of those compounds is markedly increased [PMID 9190084] and meets the high demands for folates as observed in plants [PMID 11960743]. The turnover of polyglutamylated folates is realized in various pathways (see folate polyglutamylation II) ensuring the recycling and interconversion of those at high costs produced metabolites. The broad variety of folates biosynthesized in tetrahydrofolate biosynthesis II or folate transformations II form the substrates for the polyglutamylation (this pathway) and the pathway transforming the various folate species (see folate transformations I). About the pathway: Polyglutamylation probably takes place after the reduction step of dihydrofoalate to tetrahydrofolate inclusive the subsequent conversion of related derivatives. The addition of glutamate residues to folate occurs via γ-carboxy-links that represent a specific bond which cannot be cleaved by peptidases or proteases specific for α-carboxyl-linked peptide bonds and require the catalytic specificity of gamma-glutamyl hydrolase. The serine hydroxymethyltransferase converts 5,10-methylene-THF to tetrahydrofolate and possesses also a second catalytic activity converting 5,10-methenyl-tetrahydrofolate to 5-formyl-tetrahydrofolate in the presence of glycine [PMID 2201683] [PMID 1536856]. In the next reaction(s) folylpolyglutamate synthase catalyzes the stepwise formation of polyglutamates from various folates [PMID 11752472] which range from terahydrofolate polyglutamates over N10formyl-tetrahydrofolates to 5,10-methylene-tetrahydrofolates. The intermediary step of the reversible formation of N10formyl-tetrahydrofolate from tetrahydrofolate is carried out by formate-tetrahydrofolate ligase (syn. 10-formyl-THF synthetase) which has been demonstrated to possess a monofunctional activity in plants in contrast to the trifunctional complex in other eucaryotes [PMID 1644815] [PMID 12668769].
